Organism: Algoriella xinjiangensis. Proteins placed by automatic annotation (unreviewed entries).

Sub-pathway: L-tryptophan from chorismate
Step 3 of 5: phosphoribosylanthranilate isomerase (EC 5.3.1.24). Genes: trpF (SAMN05421738_10369, A0A1I4U4F7), trpF (SAMN05421738_11730, A0A1I5AJU7)
  N-(5-phospho-beta-D-ribosyl)anthranilate = 1-(2-carboxyphenylamino)-1-deoxy-D-ribulose 5-phosphate [RHEA:21540]
Step 4 of 5: indole-3-glycerol-phosphate synthase (EC 4.1.1.48). Genes: trpC (SAMN05421738_10370, A0A1I4U542)
  1-(2-carboxyphenylamino)-1-deoxy-D-ribulose 5-phosphate + H(+) = (1S,2R)-1-C-(indol-3-yl)glycerol 3-phosphate + CO2 + H2O [RHEA:23476]
Step 5 of 5: tryptophan synthase (EC 4.2.1.20). Genes: trpB (SAMN05421738_10368, A0A1I4U3Y7), trpA (SAMN05421738_103102, A0A1I4U6W2)
  (1S,2R)-1-C-(indol-3-yl)glycerol 3-phosphate + L-serine = D-glyceraldehyde 3-phosphate + L-tryptophan + H2O [RHEA:10532]

Pathway: L-tryptophan biosynthesis (amino-acid biosynthesis) in Algoriella xinjiangensis.
